Arginine and proline metabolism - Dyella stictolepturae 20L07
KEGG pathway dsg00330
Organism: Dyella stictolepturae 20L07 (Prokaryotes > Bacteria > other Gammaproteobacteria > Lysobacterales)
Genes are placed on KEGG's reference pathway by orthology. The organism may not use every step.
Only part of this genome's gene assignments is listed here.
Class: Metabolism > Amino acid metabolism

## Proline degradation, proline => glutamate (module M00970, complete in this genome)
1) L-Proline => (S)-1-Pyrroline-5-carboxylate. L-Proline + Quinone <=> (S)-1-Pyrroline-5-carboxylate + Hydroquinone (R01253, EC 1.5.5.2). Catalysed by RHH-type transcriptional regulator, proline utilization regulon repressor / proline dehydrogenase / delta 1-pyrroline-5-carboxylate dehydrogenase: putA (ACQZ29_15790).
2) (S)-1-Pyrroline-5-carboxylate <=> L-Glutamate 5-semialdehyde. L-Glutamate 5-semialdehyde <=> (S)-1-Pyrroline-5-carboxylate + H2O (R03314). Non-enzymatic.
3) L-Glutamate 5-semialdehyde => L-Glutamate. L-Glutamate 5-semialdehyde + NADP+ + H2O <=> L-Glutamate + NADPH + H+ (R13148, EC 1.2.1.88). Catalysed by RHH-type transcriptional regulator, proline utilization regulon repressor / proline dehydrogenase / delta 1-pyrroline-5-carboxylate dehydrogenase: putA.

## Further reactions
  L-Glutamate 5-semialdehyde => L-Glutamate. L-Glutamate 5-semialdehyde + NAD+ + H2O <=> L-Glutamate + NADH + H+ (R00245, EC 1.2.1.88). Catalysed by RHH-type transcriptional regulator, proline utilization regulon repressor / proline dehydrogenase / delta 1-pyrroline-5-carboxylate dehydrogenase: putA.
  (S)-1-Pyrroline-5-carboxylate => L-Glutamate. (S)-1-Pyrroline-5-carboxylate + NAD+ + 2 H2O <=> L-Glutamate + NADH + H+ (R00707, EC 1.2.1.88). Catalysed by RHH-type transcriptional regulator, proline utilization regulon repressor / proline dehydrogenase / delta 1-pyrroline-5-carboxylate dehydrogenase: putA.
  L-4-Hydroxyglutamate semialdehyde => L-erythro-4-Hydroxyglutamate. L-erythro-4-Hydroxyglutamate + NADH + H+ <=> L-4-Hydroxyglutamate semialdehyde + NAD+ + H2O (R05051, EC 1.2.1.88). Catalysed by RHH-type transcriptional regulator, proline utilization regulon repressor / proline dehydrogenase / delta 1-pyrroline-5-carboxylate dehydrogenase: putA.
  L-1-Pyrroline-3-hydroxy-5-carboxylate => L-erythro-4-Hydroxyglutamate. L-1-Pyrroline-3-hydroxy-5-carboxylate + NAD+ + 2 H2O <=> L-erythro-4-Hydroxyglutamate + NADH + H+ (R04444, EC 1.2.1.88). Catalysed by RHH-type transcriptional regulator, proline utilization regulon repressor / proline dehydrogenase / delta 1-pyrroline-5-carboxylate dehydrogenase: putA.
  L-1-Pyrroline-3-hydroxy-5-carboxylate => L-erythro-4-Hydroxyglutamate. L-1-Pyrroline-3-hydroxy-5-carboxylate + NADP+ + 2 H2O <=> L-erythro-4-Hydroxyglutamate + NADPH + H+ (R04445, EC 1.2.1.88). Catalysed by RHH-type transcriptional regulator, proline utilization regulon repressor / proline dehydrogenase / delta 1-pyrroline-5-carboxylate dehydrogenase: putA.

## Modules complete in this genome
  Proline degradation, proline => glutamate (M00970)
